Organism: Cannabis sativa
Source: PlantRegMap (part 1 of 2)
Method: promoter scan with the factor's binding motif, no further support

Genes with the motif in their promoter (5024):
PK00004.1, PK00006.1_2, PK00006.1_3, PK00018.1, PK00018.4, PK00025.1, PK00026.1, PK00026.2, PK00029.1, PK00039.4, PK00039.5, PK00041.2, PK00044.1, PK00049.1, PK00049.1_2, PK00054.1_2, PK00059.1, PK00066.1_2, PK00086.1, PK00086.1_2, PK00091.2, PK00091.3, PK00091.3_2, PK00098.1_2, PK00098.1_3,
PK00098.4_2, PK00098.4_4, PK00098.5, PK00098.6, PK00106.2_3, PK00106.5, PK00112.1, PK00117.1, PK00121.2_3, PK00124.1_2, PK00128.4, PK00128.5, PK00128.6, PK00133.1, PK00133.1_2, PK00134.1, PK00136.5, PK00136.5_3, PK00136.6, PK00136.6_3, PK00144.1_2, PK00146.1_4, PK00146.2, PK00146.2_2, PK00157.1,
PK00165.1, PK00166.1_2, PK00166.1_3, PK00166.2_2, PK00166.2_3, PK00201.2, PK00202.2, PK00202.4, PK00205.1, PK00205.1_2, PK00220.1, PK00220.1_2, PK00224.1, PK00224.1_2, PK00225.1, PK00228.4, PK00228.5_2, PK00229.1, PK00231.2, PK00231.2_2, PK00231.3, PK00231.3_2, PK00232.1_2, PK00232.2_2, PK00251.1,
PK00256.6, PK00256.9, PK00260.1_109, PK00260.1_114, PK00261.4, PK00262.1_2, PK00271.1, PK00271.2, PK00275.5, PK00285.1, PK00285.2, PK00291.3, PK00291.4, PK00295.1, PK00307.1_2, PK00341.2, PK00341.2_2, PK00341.3, PK00342.2, PK00342.7, PK00342.7_2, PK00345.1, PK00345.4_3, PK00347.1, PK00349.1,
PK00375.1, PK00381.1, PK00389.1, PK00393.1, PK00393.1_2, PK00410.2_5, PK00411.1, PK00411.1_2, PK00412.1, PK00413.1_2, PK00413.2, PK00416.1_2, PK00427.2, PK00427.2_2, PK00427.3, PK00427.3_2, PK00432.2, PK00449.1_2, PK00449.1_4, PK00449.1_5, PK00449.2, PK00449.3, PK00453.1, PK00475.1_2, PK00483.1,
PK00489.2, PK00489.2_2, PK00490.1_20, PK00499.1_3, PK00501.1, PK00508.2, PK00517.1, PK00525.1_3, PK00525.1_5, PK00528.2, PK00547.2, PK00550.1_2, PK00550.1_3, PK00552.1, PK00552.1_2, PK00552.2, PK00555.1_2, PK00555.1_4, PK00555.2_2, PK00555.2_3, PK00562.1, PK00562.1_2, PK00562.2, PK00572.1_3, PK00581.1_2,
PK00585.2, PK00587.1_2, PK00599.1, PK00599.2, PK00599.2_2, PK00599.2_3, PK00602.2, PK00621.1, PK00633.2, PK00633.2_2, PK00633.2_3, PK00636.1_4, PK00636.2, PK00636.2_2, PK00656.4, PK00656.4_2, PK00658.1, PK00673.1_2, PK00691.1, PK00691.2, PK00696.1, PK00700.1_4, PK00702.14, PK00702.4, PK00702.4_2,
PK00704.1, PK00711.2_2, PK00713.1_2, PK00724.1, PK00724.2, PK00725.1_2, PK00730.1, PK00730.1_2, PK00733.2, PK00735.3, PK00735.3_2, PK00752.1, PK00759.1, PK00832.1, PK00838.1_3, PK00856.1, PK00869.2, PK00900.1, PK00900.1_2, PK00924.1, PK00929.2, PK00929.3, PK00933.1, PK00945.1, PK00945.1_2,
PK00969.1, PK00971.1_2, PK00971.2_2, PK00984.1, PK00985.1, PK00985.2, PK00988.1, PK00989.1, PK00991.1_3, PK01023.14_108, PK01023.14_143, PK01023.14_84, PK01023.4_5, PK01025.1, PK01029.1, PK01038.2_2, PK01038.2_3, PK01039.1, PK01042.1, PK01043.1, PK01056.1, PK01056.1_2, PK01061.1_2, PK01062.1_2, PK01066.1,
PK01089.1, PK01089.1_2, PK01089.2, PK01089.2_2, PK01094.1, PK01100.4_3, PK01104.1, PK01104.1_2, PK01107.1_2, PK01119.2, PK01119.2_2, PK01124.1, PK01132.1_3, PK01132.1_4, PK01132.1_6, PK01132.1_7, PK01132.2_3, PK01132.2_5, PK01137.1, PK01142.1, PK01143.1, PK01144.1, PK01146.3, PK01146.3_2, PK01146.4,
PK01146.6, PK01146.6_2, PK01146.6_3, PK01152.1_4, PK01159.1_2, PK01170.1, PK01177.2, PK01186.1, PK01187.2_4, PK01190.2, PK01190.3, PK01190.4, PK01192.1_2, PK01197.1_3, PK01197.1_5, PK01197.3, PK01204.1, PK01205.4, PK01208.3_3, PK01217.1, PK01228.5_4, PK01228.5_5, PK01228.7, PK01228.7_2, PK01231.1,
PK01238.1, PK01238.1_2, PK01265.1_2, PK01266.1, PK01280.2, PK01282.2, PK01290.1, PK01290.1_2, PK01295.2, PK01299.1, PK01303.2, PK01303.4, PK01303.4_2, PK01305.1, PK01305.1_2, PK01309.1_2, PK01309.1_3, PK01311.1, PK01330.1, PK01335.1, PK01335.1_4, PK01335.2, PK01335.2_2, PK01339.1, PK01340.2,
PK01371.1, PK01371.2, PK01390.1_16, PK01398.2, PK01403.2_2, PK01408.2, PK01408.2_2, PK01408.4, PK01413.1_5, PK01413.1_6, PK01413.2_2, PK01413.2_3, PK01431.2, PK01431.2_2, PK01437.2_4, PK01437.3_3, PK01438.1_2, PK01440.1, PK01447.1_3, PK01447.1_4, PK01447.2, PK01447.3, PK01447.3_2, PK01448.1, PK01452.1,
PK01461.1, PK01487.1_211, PK01487.1_22, PK01487.1_279, PK01487.1_595, PK01487.1_760, PK01487.1_95, PK01490.2_2, PK01491.1, PK01495.1, PK01495.1_2, PK01503.1, PK01506.1, PK01534.2, PK01534.2_2, PK01538.1, PK01547.1_2, PK01549.1, PK01549.1_2, PK01549.2, PK01549.2_2, PK01554.1, PK01554.1_2, PK01556.1_40, PK01559.1,
PK01559.1_2, PK01563.1_2, PK01566.1, PK01598.1, PK01603.1_2, PK01616.2_4, PK01618.2, PK01625.1, PK01625.1_2, PK01630.1_2, PK01630.1_3, PK01646.1, PK01646.2, PK01649.1, PK01649.1_2, PK01649.2_3, PK01651.1_2, PK01651.2_2, PK01651.3, PK01651.3_2, PK01654.2, PK01654.2_2, PK01656.1_5, PK01656.2_4, PK01657.1_4,
PK01661.1, PK01661.1_3, PK01662.1, PK01663.1, PK01664.1_2, PK01665.2_2, PK01665.3_2, PK01665.6, PK01667.1_2, PK01673.2_2, PK01673.2_3, PK01673.3_2, PK01673.3_3, PK01688.2, PK01689.2, PK01692.11, PK01695.2, PK01719.1_2, PK01730.1_2, PK01734.2, PK01734.2_2, PK01737.1_2, PK01737.2, PK01744.3, PK01744.3_2,
PK01747.3, PK01751.1, PK01751.1_2, PK01759.1, PK01759.1_2, PK01772.2, PK01774.1_3, PK01774.1_4, PK01778.1, PK01783.1_3, PK01790.1, PK01795.10, PK01800.1, PK01800.1_2, PK01805.1_3, PK01810.1, PK01821.1, PK01821.1_2, PK01821.1_3, PK01821.1_4, PK01840.1_3, PK01842.1_3, PK01842.2_2, PK01842.2_3, PK01842.3_2,
PK01842.3_3, PK01860.1, PK01873.1_3, PK01873.2_3, PK01873.3_2, PK01877.1, PK01899.1_2, PK01904.2, PK01904.3, PK01915.1_3, PK01915.3, PK01915.3_2, PK01915.3_3, PK01918.1_2, PK01927.1_5, PK01927.2_4, PK01927.3_2, PK01927.4, PK01927.4_2, PK01927.4_3, PK01931.1_2, PK01933.1, PK01940.1, PK01942.2, PK01942.2_2,
PK01954.1, PK01962.1_4, PK01962.3, PK01962.3_2, PK01970.1_17, PK01970.1_2, PK01970.1_3, PK01970.1_54, PK01970.1_61, PK01970.1_7, PK01970.1_9, PK01970.2, PK01970.2_2, PK01970.2_3, PK01970.3, PK01970.3_5, PK01972.4_2, PK01972.7, PK01975.1_3, PK01993.1, PK01993.1_2, PK01993.1_4, PK02005.1, PK02006.1, PK02006.1_2,
PK02006.2, PK02008.1, PK02008.1_2, PK02022.1, PK02022.1_2, PK02027.1_3, PK02027.1_4, PK02030.1, PK02030.1_2, PK02030.1_3, PK02033.2_2, PK02033.3, PK02037.5, PK02038.1, PK02076.1, PK02080.1, PK02081.1_3, PK02081.1_4, PK02081.1_5, PK02083.1_3, PK02083.2_3, PK02083.3_3, PK02084.1, PK02091.1, PK02096.1,
PK02096.1_4, PK02098.1, PK02105.1, PK02110.1, PK02110.1_3, PK02113.1, PK02113.1_2, PK02116.1, PK02116.2, PK02119.1, PK02119.1_2, PK02127.1, PK02127.2, PK02127.3, PK02129.3_2, PK02133.4, PK02137.3, PK02151.1_2, PK02157.1_6, PK02157.2_2, PK02168.2_2, PK02168.2_3, PK02171.1, PK02181.2, PK02183.1_8,
PK02194.2_3, PK02197.1, PK02197.2, PK02198.3, PK02207.1, PK02235.1_2, PK02250.1, PK02270.1, PK02270.1_2, PK02278.1_2, PK02278.3_4, PK02284.2_2, PK02286.1_2, PK02286.1_3, PK02301.2, PK02305.1, PK02314.1, PK02329.1_9, PK02338.1_2, PK02338.4, PK02341.1, PK02341.1_2, PK02343.2, PK02346.1, PK02348.1,
PK02354.1_2, PK02358.1, PK02366.3, PK02366.3_5, PK02366.4_2, PK02367.1, PK02367.1_2, PK02367.3, PK02369.1_4, PK02369.1_6, PK02386.1, PK02393.4, PK02393.4_2, PK02399.1, PK02404.1_2, PK02404.1_3, PK02404.1_4, PK02407.1, PK02407.1_2, PK02412.1, PK02414.1_2, PK02418.1_3, PK02428.1_3, PK02449.1_2, PK02449.2_2,
PK02454.1_4, PK02466.1, PK02488.1_4, PK02497.1_2, PK02510.4, PK02516.1, PK02525.1_2, PK02530.2_4, PK02540.1, PK02541.1_5, PK02541.2_3, PK02544.1_3, PK02544.1_4, PK02546.1, PK02553.1, PK02560.1, PK02568.1, PK02568.1_2, PK02568.1_3, PK02596.1, PK02598.1_3, PK02601.3, PK02602.1, PK02611.1_7, PK02611.2_3,
PK02632.1, PK02640.2, PK02640.3, PK02640.3_2, PK02640.4, PK02640.5, PK02646.1_4, PK02657.1_16, PK02665.1_2, PK02667.4_2, PK02671.4, PK02671.4_2, PK02677.2_133, PK02677.2_58, PK02677.2_67, PK02677.2_91, PK02684.1_2, PK02684.3, PK02684.3_3, PK02691.2, PK02691.3, PK02691.4, PK02691.5, PK02694.1, PK02701.1_2,
PK02710.4, PK02717.1, PK02739.1, PK02739.1_2, PK02739.2, PK02739.2_2, PK02744.1, PK02744.1_2, PK02759.1, PK02765.1_3, PK02765.1_4, PK02765.1_5, PK02766.1, PK02773.1, PK02773.1_2, PK02774.1_2, PK02774.1_3, PK02781.1_2, PK02823.1_3, PK02825.1, PK02834.1_3, PK02834.2, PK02836.1, PK02837.1, PK02838.10,
PK02838.3_2, PK02838.4, PK02840.1, PK02851.1, PK02861.2, PK02872.2, PK02882.8, PK02889.1, PK02891.1, PK02898.4, PK02913.1_3, PK02913.2, PK02913.2_2, PK02913.3, PK02913.3_2, PK02917.1_2, PK02932.1_10, PK02932.1_14, PK02932.1_37, PK02932.1_8, PK02933.1_2, PK02944.1_2, PK02954.1_2, PK02968.1, PK02981.2,
PK02985.1_6, PK02985.1_7, PK02986.1_4, PK02986.2, PK02986.3, PK02987.2_107, PK02987.2_129, PK02987.2_14, PK02987.2_188, PK02987.2_236, PK02987.2_249, PK02987.2_37, PK02987.4_124, PK02987.4_151, PK02987.4_154, PK02987.4_21, PK02987.4_225, PK02987.4_277, PK02987.4_292, PK02987.4_46, PK02988.1, PK02988.1_4, PK02998.2, PK03009.1_4, PK03009.1_5,
PK03009.2, PK03009.2_2, PK03013.1, PK03017.1, PK03017.1_2, PK03019.1, PK03020.1, PK03026.2, PK03043.1, PK03043.1_2, PK03043.1_3, PK03043.1_4, PK03044.1, PK03044.2, PK03044.2_2, PK03050.2, PK03054.1, PK03054.1_2, PK03057.1, PK03062.1, PK03062.1_3, PK03063.1, PK03068.1_2, PK03068.2, PK03081.2,
PK03081.2_2, PK03088.1, PK03088.1_2, PK03092.1, PK03092.1_2, PK03099.1_2, PK03108.2_2, PK03108.2_3, PK03109.1, PK03126.1_2, PK03149.1, PK03156.1, PK03156.1_2, PK03162.1, PK03170.2, PK03172.1_2, PK03176.1, PK03186.1, PK03189.1_2, PK03201.1_2, PK03207.2_3, PK03207.3, PK03207.3_3, PK03219.2, PK03228.10_2,
PK03228.12, PK03228.12_2, PK03228.9, PK03228.9_2, PK03229.2, PK03233.1, PK03233.2, PK03241.1, PK03242.1_5, PK03251.1_3, PK03252.1_2, PK03256.1, PK03259.1, PK03259.2, PK03265.1, PK03268.1, PK03268.1_3, PK03268.1_5, PK03291.1, PK03291.1_2, PK03293.1, PK03303.2, PK03324.1_3, PK03325.1_3, PK03325.1_6,
PK03325.2_3, PK03325.2_8, PK03325.3_2, PK03327.2, PK03332.1, PK03333.1, PK03349.1, PK03349.1_2, PK03354.1, PK03354.1_2, PK03360.1_5, PK03360.1_6, PK03364.1, PK03366.1, PK03380.1, PK03388.2, PK03395.1, PK03395.2, PK03420.1_2, PK03422.2, PK03430.1, PK03435.1, PK03439.1_3, PK03449.1_2, PK03461.1,
PK03469.1, PK03473.1, PK03473.3_2, PK03494.1_2, PK03494.1_3, PK03494.2, PK03494.3_2, PK03494.3_3, PK03494.4, PK03496.2_2, PK03507.1, PK03516.1, PK03535.2, PK03545.1_3, PK03549.1_3, PK03558.3, PK03568.1, PK03573.1_2, PK03574.1, PK03574.2, PK03582.1_2, PK03609.1, PK03609.1_2, PK03609.2, PK03609.3_4,
PK03616.1, PK03619.1_2, PK03621.1, PK03635.1, PK03638.1, PK03643.3, PK03648.2_2, PK03674.2, PK03679.2, PK03682.2_2, PK03685.2, PK03694.1, PK03697.1_2, PK03697.1_4, PK03701.1, PK03705.1, PK03716.1, PK03716.1_2, PK03724.2, PK03729.1_2, PK03740.1, PK03748.1_4, PK03749.1_4, PK03754.1, PK03754.1_2,
PK03764.1, PK03765.1_2, PK03768.1, PK03776.1, PK03776.1_2, PK03798.1_3, PK03808.1_2, PK03808.1_3, PK03816.1, PK03820.1, PK03820.2, PK03831.1, PK03831.1_2, PK03835.1_2, PK03837.1, PK03837.1_3, PK03837.6, PK03842.2, PK03842.2_2, PK03846.1_2, PK03846.1_5, PK03897.1_2, PK03914.2, PK03921.1_2, PK03921.1_3,
PK03921.2, PK03922.1, PK03922.2, PK03932.1_2, PK03933.1, PK03936.1, PK03948.1_2, PK03955.2, PK03955.3, PK03956.1_2, PK03970.1, PK03970.1_2, PK03987.1, PK03992.1, PK04005.1_2, PK04009.1, PK04010.1, PK04011.1, PK04011.1_2, PK04017.1, PK04025.1_3, PK04025.1_4, PK04026.2, PK04026.2_2, PK04027.1,
PK04028.1, PK04029.1, PK04029.1_3, PK04029.2, PK04029.2_3, PK04037.1, PK04042.9, PK04043.4, PK04053.1_2, PK04057.2_2, PK04077.1, PK04077.2, PK04108.1, PK04116.3, PK04140.1, PK04153.1, PK04153.2_2, PK04169.1_3, PK04169.2_4, PK04190.2, PK04193.2, PK04201.1, PK04204.1, PK04241.3, PK04241.3_2,
PK04256.10, PK04256.8, PK04256.8_2, PK04257.1, PK04275.3, PK04275.3_2, PK04295.1, PK04330.1_2, PK04330.1_3, PK04331.1, PK04333.1, PK04335.1, PK04336.2_2, PK04336.2_3, PK04348.2, PK04353.2, PK04354.1, PK04371.3, PK04375.1, PK04375.1_2, PK04380.1_4, PK04387.1, PK04404.1_4, PK04405.1, PK04405.2,
PK04414.1, PK04428.1_2, PK04428.1_3, PK04428.2, PK04434.1, PK04437.1_10, PK04437.1_17, PK04437.1_19, PK04450.1_2, PK04450.1_3, PK04450.1_4, PK04451.1, PK04475.1_2, PK04483.1, PK04490.2, PK04491.1_2, PK04513.1, PK04513.2, PK04524.1, PK04531.1_6, PK04532.1_4, PK04533.1_2, PK04541.1, PK04550.2, PK04550.3,
PK04560.1, PK04562.1, PK04562.1_2, PK04577.1, PK04577.2, PK04577.3, PK04588.2, PK04603.1, PK04603.1_2, PK04605.1, PK04605.1_2, PK04621.3, PK04625.1, PK04630.2, PK04657.1, PK04659.1_5, PK04659.1_6, PK04660.1, PK04660.1_4, PK04667.1, PK04667.2, PK04668.1, PK04674.1, PK04676.1_2, PK04683.1,
PK04694.2, PK04701.1, PK04702.1_44, PK04702.1_51, PK04707.1, PK04708.1_2, PK04729.1, PK04731.1_3, PK04732.1, PK04732.1_2, PK04732.2, PK04732.2_2, PK04734.1, PK04734.1_2, PK04734.3, PK04748.3, PK04748.3_2, PK04748.4, PK04748.5, PK04748.5_2, PK04748.5_3, PK04751.2, PK04757.1, PK04759.4_2, PK04788.2_2,
PK04790.1, PK04814.1, PK04814.1_3, PK04819.1_3, PK04819.2_3, PK04831.1, PK04834.1_2, PK04856.1_3, PK04857.1, PK04859.2, PK04861.1_3, PK04861.2_3, PK04861.3_2, PK04864.1, PK04867.1, PK04867.2, PK04881.1, PK04881.1_2, PK04894.1_2, PK04896.1_3, PK04916.1, PK04916.1_2, PK04916.2, PK04916.2_2, PK04918.1,
PK04919.1, PK04919.1_4, PK04938.1, PK04939.1_2, PK04939.1_3, PK04950.1, PK04950.2, PK04961.1_2, PK04961.1_3, PK04961.1_4, PK04961.2, PK04973.2, PK04983.1, PK05001.1, PK05016.1, PK05041.1_2, PK05044.1_2, PK05044.2, PK05045.1, PK05046.1, PK05046.1_2, PK05052.1_2, PK05052.2_2, PK05057.1, PK05069.1_3,
PK05069.2_4, PK05072.2, PK05084.1_2, PK05084.1_3, PK05094.1_2, PK05094.5_2, PK05096.1, PK05097.3, PK05112.1, PK05117.1, PK05117.1_2, PK05118.1, PK05121.4_2, PK05134.1_2, PK05136.1, PK05148.3, PK05151.1, PK05151.1_2, PK05151.2, PK05151.2_2, PK05159.1, PK05159.1_2, PK05159.2, PK05161.1, PK05166.1,
PK05197.3_2, PK05202.1_8, PK05202.2_3, PK05206.1_5, PK05224.1, PK05225.1_2, PK05225.1_3, PK05225.2_2, PK05225.2_3, PK05225.3, PK05225.3_2, PK05234.1, PK05236.2_2, PK05236.2_3, PK05238.1, PK05238.1_2, PK05238.1_3, PK05238.1_4, PK05238.1_5, PK05246.1, PK05248.1, PK05248.1_2, PK05249.2, PK05249.2_2, PK05257.1_3,
PK05275.1, PK05280.1, PK05280.1_2, PK05284.2, PK05294.2_19, PK05294.2_6, PK05294.2_9, PK05295.1, PK05298.2, PK05309.2, PK05318.1_2, PK05321.2, PK05332.1, PK05347.1, PK05356.1, PK05364.1, PK05364.1_2, PK05364.2, PK05366.1_10, PK05388.1, PK05388.1_3, PK05394.1, PK05395.1, PK05397.1, PK05400.6,
PK05400.7, PK05413.2, PK05417.2, PK05419.1, PK05423.2, PK05425.1, PK05425.1_2, PK05427.1, PK05430.1_2, PK05430.2, PK05434.1, PK05434.2, PK05436.1, PK05436.1_3, PK05463.1_2, PK05463.1_3, PK05464.1, PK05464.1_2, PK05488.1, PK05516.1_2, PK05521.1_3, PK05522.1_2, PK05533.7, PK05556.1_2, PK05561.1,
PK05566.2, PK05574.2_3, PK05577.1_2, PK05577.1_3, PK05582.1_4, PK05583.1, PK05583.2, PK05585.2_3, PK05596.1, PK05596.1_3, PK05596.1_4, PK05604.1_2, PK05605.1_3, PK05606.1_2, PK05628.1_2, PK05637.1, PK05649.1_3, PK05651.1, PK05673.1, PK05674.1, PK05678.1, PK05678.1_6, PK05681.3, PK05681.3_2, PK05684.1,
PK05685.1, PK05700.1, PK05716.3, PK05726.1_2, PK05726.1_4, PK05734.1, PK05738.1, PK05750.1, PK05750.1_3, PK05755.1_5, PK05760.1_4, PK05760.1_5, PK05760.1_6, PK05761.1, PK05761.1_2, PK05772.1, PK05776.1_2, PK05776.1_3, PK05776.2_2, PK05776.2_3, PK05777.1_5, PK05784.6, PK05806.1_6, PK05808.1_3, PK05808.1_5,
PK05815.4, PK05843.1, PK05843.1_2, PK05843.1_3, PK05843.1_4, PK05843.1_6, PK05843.3_3, PK05843.4_2, PK05843.4_3, PK05855.1_6, PK05856.2_2, PK05864.4, PK05866.1, PK05866.2, PK05877.1, PK05877.1_2, PK05885.1_3, PK05885.1_4, PK05886.1_5, PK05886.1_6, PK05904.1, PK05904.1_2, PK05916.1, PK05916.1_3, PK05918.1_3,
PK05929.1, PK05932.1, PK05932.1_2, PK05946.1_3, PK05948.1, PK05953.1, PK05957.3_2, PK05960.1, PK05969.1, PK05970.1, PK05985.1_7, PK06002.1_2, PK06002.1_3, PK06030.1, PK06030.3, PK06033.1, PK06035.1, PK06035.1_3, PK06035.1_4, PK06040.1, PK06040.1_2, PK06048.1, PK06048.1_3, PK06050.1, PK06050.1_2,
PK06056.1_3, PK06062.1_2, PK06062.2, PK06062.3, PK06065.1, PK06075.1_6, PK06075.2, PK06077.1_2, PK06077.2, PK06101.1, PK06114.1_2, PK06128.1_3, PK06132.1_2, PK06132.1_3, PK06135.1_2, PK06138.2, PK06147.1, PK06147.2_2, PK06154.1_4, PK06156.1_2, PK06166.1, PK06166.1_2, PK06171.1_3, PK06172.1, PK06175.1,
PK06225.2, PK06232.3_4, PK06246.1_8, PK06246.2_4, PK06246.2_7, PK06246.2_8, PK06246.3, PK06253.1, PK06263.1, PK06265.1_2, PK06269.2, PK06269.4, PK06287.1_2, PK06288.1_2, PK06295.1, PK06295.1_2, PK06300.2_2, PK06307.2, PK06314.1_3, PK06316.1, PK06316.1_2, PK06316.1_3, PK06316.1_4, PK06316.2, PK06322.3,
PK06327.1, PK06330.3_3, PK06347.1_2, PK06347.1_3, PK06349.2, PK06370.1, PK06386.1_4, PK06389.1, PK06400.1, PK06410.1, PK06410.1_2, PK06413.2_2, PK06445.1_2, PK06458.1, PK06468.1, PK06468.2, PK06468.3, PK06481.1, PK06481.1_2, PK06490.3, PK06492.1, PK06502.1, PK06522.1_6, PK06523.1_2, PK06537.1_3,
PK06547.1, PK06548.1_3, PK06548.1_4, PK06548.2_3, PK06549.3, PK06566.1_2, PK06582.1, PK06584.1_5, PK06593.1_4, PK06593.1_5, PK06603.1, PK06603.1_2, PK06610.1_3, PK06612.4, PK06614.4_187, PK06614.4_222, PK06614.4_72, PK06618.1_3, PK06624.1, PK06633.1, PK06638.1, PK06638.2, PK06662.1, PK06664.1_3, PK06681.1_3,
PK06691.1, PK06691.2, PK06708.1, PK06708.1_2, PK06709.2_2, PK06719.1, PK06738.1, PK06741.1, PK06747.1, PK06747.2, PK06753.1_2, PK06756.1_2, PK06769.1, PK06772.2, PK06782.1_2, PK06782.1_6, PK06782.3, PK06782.3_3, PK06787.1, PK06802.1, PK06804.1, PK06804.1_2, PK06804.2, PK06804.3, PK06812.1_2,
PK06812.1_3, PK06834.1, PK06834.1_2, PK06843.1, PK06845.1_2, PK06863.1_2, PK06866.2, PK06866.2_2, PK06883.1_2, PK06883.1_3, PK06883.1_4, PK06883.1_5, PK06894.1, PK06901.1, PK06901.1_2, PK06904.3, PK06906.1_3, PK06906.2_2, PK06911.1, PK06911.1_2, PK06915.1_2, PK06916.1, PK06927.1_2, PK06930.2_3, PK06934.2,
PK06935.2, PK06943.1_2, PK06943.2, PK06943.3, PK06957.1, PK06957.2, PK06957.2_2, PK06984.1, PK06990.1, PK06997.1_2, PK06997.1_3, PK07014.1_2, PK07014.2_2, PK07017.1, PK07017.1_2, PK07022.1_3, PK07022.2_2, PK07040.1_8, PK07043.1, PK07050.1, PK07064.1, PK07064.1_2, PK07064.1_3, PK07066.2_5, PK07067.1_3,
PK07067.1_4, PK07069.1_2, PK07075.1, PK07082.1, PK07092.1, PK07092.1_2, PK07095.2, PK07095.2_2, PK07098.1, PK07098.1_2, PK07109.1, PK07110.1, PK07138.1, PK07141.1, PK07141.1_2, PK07146.1, PK07151.1, PK07157.1, PK07157.1_2, PK07163.2, PK07182.1, PK07199.1, PK07210.3, PK07210.5, PK07223.2,
PK07223.2_2, PK07230.2, PK07230.2_2, PK07230.3, PK07230.3_2, PK07231.1_5, PK07233.1_3, PK07238.3, PK07245.1, PK07245.1_2, PK07258.1, PK07262.1, PK07262.1_2, PK07267.2, PK07269.2, PK07271.2, PK07282.1, PK07282.1_2, PK07301.3, PK07304.1, PK07314.1_3, PK07315.1, PK07315.2, PK07315.2_2, PK07333.1,
PK07341.1_2, PK07360.3, PK07361.2_2, PK07366.1, PK07381.3_2, PK07394.1, PK07407.1, PK07407.2, PK07407.3_2, PK07415.1, PK07422.1_2, PK07422.1_3, PK07427.1, PK07427.1_2, PK07436.1, PK07461.1, PK07469.2, PK07476.1, PK07486.1, PK07486.1_2, PK07490.1, PK07505.1_4, PK07505.1_5, PK07505.2_5, PK07505.2_6,
PK07514.1, PK07514.1_2, PK07514.2, PK07514.2_2, PK07525.1, PK07526.1, PK07526.1_2, PK07534.1, PK07536.1_2, PK07536.3, PK07541.1, PK07548.2, PK07548.3, PK07562.1_4, PK07562.1_6, PK07569.1, PK07569.2, PK07580.1, PK07585.1, PK07587.1, PK07588.1, PK07592.1_2, PK07592.1_3, PK07592.2_2, PK07592.2_3,
PK07593.1, PK07605.1, PK07605.1_2, PK07611.1, PK07611.1_2, PK07621.1, PK07621.1_3, PK07621.1_4, PK07621.2, PK07621.2_2, PK07621.2_3, PK07621.3, PK07633.1, PK07634.1, PK07639.1, PK07643.1, PK07670.1, PK07686.1, PK07688.3_2, PK07690.1, PK07690.1_3, PK07706.2_2, PK07709.3_2, PK07714.1, PK07716.1,
PK07722.1, PK07722.1_3, PK07722.2, PK07722.2_2, PK07726.1, PK07751.2, PK07765.1, PK07769.1_3, PK07773.1, PK07775.1_4, PK07775.1_5, PK07787.2, PK07796.2, PK07796.2_2, PK07805.1, PK07829.1_2, PK07838.1_5, PK07838.2_4, PK07843.1, PK07843.1_2, PK07843.2, PK07845.1, PK07846.1_2, PK07852.1, PK07854.1,
PK07857.1, PK07857.1_2, PK07859.2, PK07864.1_2, PK07866.1, PK07870.2, PK07872.1, PK07896.1, PK07896.2, PK07897.1, PK07899.1_4, PK07906.1, PK07906.1_2, PK07917.1, PK07921.1, PK07921.1_2, PK07922.3, PK07927.1_2, PK07937.1, PK07938.2, PK07938.4, PK07947.1, PK07949.1_4, PK07950.3, PK07958.1,
PK07973.2, PK07976.1_5, PK07979.1_2, PK07979.1_4, PK07981.1_6, PK07986.2, PK08000.1_2, PK08005.1_6, PK08009.1, PK08009.2, PK08019.1_7, PK08053.1, PK08059.1_2, PK08075.1_3, PK08085.1, PK08095.1_2, PK08095.2, PK08095.2_3, PK08098.2, PK08099.1_2, PK08099.2_2, PK08103.1, PK08108.1_2, PK08108.2_2, PK08109.1,
PK08116.1, PK08140.1, PK08140.2_2, PK08149.1, PK08149.2, PK08151.2, PK08157.3_4, PK08158.1, PK08174.2, PK08186.1, PK08219.1_2, PK08219.1_3, PK08240.1, PK08250.1, PK08250.1_3, PK08250.2, PK08250.2_3, PK08252.1_5, PK08276.2, PK08276.3, PK08286.1, PK08314.1, PK08314.1_3, PK08314.1_5, PK08320.2,
PK08320.2_2, PK08322.1_2, PK08336.1_2, PK08360.2_3, PK08373.1_2, PK08373.2_2, PK08381.2, PK08381.3, PK08392.1, PK08392.1_2, PK08399.1_2, PK08399.2, PK08404.1, PK08408.1, PK08408.1_2, PK08411.1, PK08411.1_2, PK08430.1, PK08430.1_2, PK08433.1, PK08433.1_2, PK08444.1, PK08454.1, PK08457.1, PK08468.1_2,
PK08469.1, PK08469.2, PK08472.1_4, PK08486.1, PK08503.1, PK08508.2, PK08516.1, PK08522.2, PK08523.1, PK08523.2, PK08527.1, PK08528.1, PK08537.1_2, PK08537.2_2, PK08553.1, PK08554.1, PK08578.1_2, PK08578.1_3, PK08579.1, PK08590.1_2, PK08590.1_3, PK08596.1, PK08596.1_2, PK08602.1_2, PK08603.2_19,
PK08604.1_2, PK08646.1, PK08646.1_2, PK08656.1, PK08656.1_2, PK08658.1, PK08658.1_2, PK08658.1_3, PK08660.1, PK08666.1, PK08674.1, PK08674.1_2, PK08674.2, PK08678.1, PK08691.1_49, PK08720.1, PK08724.1, PK08737.1_4, PK08743.1_3, PK08743.1_4, PK08749.1, PK08753.4, PK08767.2_2, PK08768.1, PK08769.1,
PK08769.1_2, PK08781.2, PK08783.2, PK08790.1, PK08790.1_2, PK08804.1, PK08805.1, PK08805.1_2, PK08806.1, PK08806.1_3, PK08806.1_5, PK08820.1_2, PK08820.1_3, PK08823.3_2, PK08827.1, PK08852.3, PK08853.1, PK08872.1_2, PK08873.1, PK08889.1, PK08889.2, PK08899.1_2, PK08909.1_3, PK08929.1_3, PK08929.2,
PK08933.1, PK08934.1, PK08944.1, PK08950.1_4, PK08960.1, PK08962.1, PK08962.1_2, PK08962.2, PK08962.2_2, PK08967.2, PK08967.2_2, PK08968.1, PK08980.2_2, PK08982.2_2, PK08992.1, PK08999.1, PK09002.1, PK09002.1_3, PK09006.1, PK09012.1, PK09012.1_2, PK09012.1_3, PK09012.2, PK09012.2_2, PK09075.1_3,
PK09077.1, PK09079.2, PK09089.1_3, PK09089.1_5, PK09094.1, PK09106.1, PK09112.1, PK09112.1_2, PK09117.1, PK09119.1, PK09119.1_2, PK09122.1, PK09140.2_2, PK09142.4, PK09146.1, PK09146.1_2, PK09147.1, PK09157.1_4, PK09157.2_2, PK09164.1, PK09170.1, PK09171.1, PK09171.2, PK09187.1, PK09196.1,
PK09196.1_2, PK09198.1_3, PK09212.1, PK09212.1_4, PK09213.1, PK09215.1_2, PK09215.1_3, PK09221.1, PK09227.1_3, PK09230.2, PK09231.1, PK09254.1_2, PK09258.1, PK09266.1_2, PK09266.1_4, PK09267.2, PK09276.1_2, PK09286.1, PK09289.1, PK09307.1_4, PK09313.1_3, PK09314.1, PK09314.1_2, PK09315.1_2, PK09336.2_2,
PK09338.1, PK09349.1, PK09349.1_2, PK09355.1_2, PK09355.1_4, PK09355.2, PK09355.2_2, PK09358.1_2, PK09367.1, PK09371.1, PK09371.1_2, PK09386.1, PK09386.1_2, PK09414.1, PK09416.1_2, PK09419.1, PK09419.1_2, PK09434.1, PK09446.1_8, PK09456.1, PK09457.3, PK09461.1, PK09461.1_5, PK09462.1, PK09464.1,
PK09466.1, PK09472.1_2, PK09472.1_3, PK09478.1, PK09494.1, PK09494.1_2, PK09498.1, PK09510.1_2, PK09518.1, PK09519.1, PK09519.1_2, PK09520.2, PK09532.1, PK09537.2, PK09537.2_2, PK09544.1, PK09552.1_2, PK09555.1, PK09578.1, PK09583.2, PK09590.1, PK09604.1_2, PK09607.1, PK09620.1, PK09620.1_2,
PK09620.1_3, PK09624.1_2, PK09633.1_4, PK09646.1, PK09659.1, PK09664.1_3, PK09664.2, PK09672.4, PK09673.1_2, PK09682.1, PK09691.1, PK09695.2, PK09705.1_4, PK09705.4, PK09705.5_2, PK09705.6_2, PK09705.6_3, PK09707.1, PK09730.1, PK09730.1_2, PK09735.1, PK09765.1_2, PK09777.1, PK09780.1, PK09783.1_3,
PK09794.1_2, PK09794.2, PK09798.1_2, PK09806.1_2, PK09816.1, PK09816.1_2, PK09821.1, PK09832.1_2, PK09845.1_6, PK09845.2_3, PK09857.1_19, PK09857.1_8, PK09861.1_12, PK09874.3_2, PK09887.2, PK09894.1, PK09899.1_4, PK09899.2_2, PK09903.1, PK09904.1, PK09905.1, PK09905.2, PK09919.1, PK09919.1_2, PK09924.2_2,
PK09924.3_2, PK09924.4, PK09933.1, PK09933.1_2, PK09941.1, PK09948.2, PK09952.3_3, PK09954.1, PK09961.1, PK09963.1, PK09975.1, PK09975.1_2, PK09979.1_9, PK09988.1_2, PK09991.1, PK09993.4, PK09993.5_3, PK10013.2, PK10025.2, PK10025.2_2, PK10029.1, PK10029.1_2, PK10029.1_3, PK10036.1, PK10040.2_2,
PK10053.1_2, PK10070.1, PK10071.1, PK10071.1_2, PK10073.17, PK10073.18, PK10073.22_2, PK10073.25_2, PK10073.46, PK10073.46_2, PK10087.1_2, PK10087.1_3, PK10098.1_4, PK10103.1_3, PK10103.2_3, PK10110.2, PK10122.6, PK10135.1, PK10135.1_3, PK10138.1, PK10151.1_2, PK10155.2, PK10155.2_2, PK10162.1, PK10162.1_2,
PK10163.1, PK10169.1_2, PK10169.2, PK10171.1_2, PK10179.1, PK10179.1_2, PK10185.1_3, PK10197.1, PK10198.2_2, PK10198.4_2, PK10200.1, PK10201.1_4, PK10230.1, PK10231.1, PK10231.1_4, PK10232.1_2, PK10235.1, PK10259.1, PK10260.1, PK10269.3, PK10275.1_2, PK10275.2_2, PK10276.1, PK10276.1_2, PK10288.2,
PK10291.4, PK10297.2, PK10300.3, PK10300.4, PK10327.1, PK10331.1_2, PK10339.1, PK10356.1, PK10356.1_2, PK10360.1, PK10360.1_2, PK10360.2_4, PK10360.2_5, PK10363.1_2, PK10363.1_3, PK10363.1_4, PK10363.2, PK10363.2_2, PK10363.2_3, PK10365.2, PK10365.2_2, PK10385.1, PK10391.1_4, PK10392.1, PK10414.1,
PK10421.1, PK10421.2, PK10465.1_2, PK10465.2_2, PK10470.1, PK10475.1, PK10485.1, PK10488.1, PK10489.2, PK10489.3, PK10492.2, PK10495.1, PK10495.1_2, PK10496.1, PK10509.1, PK10534.1_2, PK10556.5, PK10556.6, PK10561.1, PK10579.1_2, PK10580.1, PK10592.1, PK10612.1_2, PK10612.1_3, PK10620.2_3,
PK10620.36, PK10620.36_2, PK10620.9, PK10632.1, PK10632.1_2, PK10649.1, PK10651.1, PK10652.1_2, PK10652.2, PK10655.1_2, PK10658.1, PK10694.1, PK10702.1, PK10702.2, PK10712.4, PK10713.1, PK10715.1, PK10715.1_2, PK10715.1_3, PK10715.1_4, PK10720.3, PK10720.3_2, PK10723.3, PK10729.1, PK10729.1_2,
PK10734.1_3, PK10743.2, PK10746.3, PK10768.1, PK10773.1, PK10773.2, PK10780.1, PK10815.1_3, PK10819.1_2, PK10823.1, PK10823.5, PK10832.1, PK10832.1_4, PK10836.10, PK10836.13_2, PK10836.17, PK10836.17_3, PK10836.18, PK10836.18_2, PK10836.1_2, PK10836.21_2, PK10836.7, PK10847.1, PK10847.1_2, PK10871.1,
PK10871.1_2, PK10881.1, PK10891.1_2, PK10896.1, PK10909.1, PK10912.2, PK10912.2_2, PK10928.1_3, PK10929.2, PK10929.2_2, PK10937.1, PK10948.2, PK10948.2_3, PK10953.1_2, PK10953.1_3, PK10953.2, PK10953.2_2, PK10963.4, PK10963.8, PK10974.1, PK10974.1_2, PK10983.12, PK10983.17, PK10983.18, PK10983.19,
PK10983.20, PK10983.20_3, PK10983.24, PK10983.25, PK10983.26, PK10983.27, PK10983.28, PK10983.29, PK10983.4_13, PK11013.1_10, PK11013.2_10, PK11014.1_2, PK11014.1_3, PK11018.1_21, PK11018.1_27, PK11018.2_3, PK11018.4, PK11018.5, PK11019.2, PK11022.1_2, PK11025.1, PK11030.1_2, PK11030.2, PK11030.2_2, PK11053.1_3,
PK11053.2_2, PK11060.1, PK11066.3, PK11066.3_3, PK11066.6, PK11066.6_2, PK11072.1, PK11072.1_2, PK11078.2, PK11107.2, PK11128.1, PK11142.1, PK11147.1_3, PK11148.2_5, PK11148.2_6, PK11158.2, PK11159.1, PK11166.3, PK11166.3_2, PK11166.4, PK11166.5, PK11167.1, PK11167.1_2, PK11173.1_2, PK11173.1_3,
PK11177.1_2, PK11187.1_2, PK11187.1_3, PK11187.2_2, PK11188.1_2, PK11188.1_4, PK11188.2_2, PK11188.2_3, PK11189.1, PK11191.1, PK11202.1, PK11217.1, PK11232.1, PK11240.2_3, PK11251.1, PK11251.2, PK11255.1, PK11257.1, PK11274.1_3, PK11274.2, PK11279.1_3, PK11288.1, PK11288.1_2, PK11297.1, PK11299.1,
PK11299.1_2, PK11305.1_2, PK11326.1, PK11333.1, PK11335.1, PK11335.2, PK11348.1_2, PK11350.1, PK11373.1, PK11390.1, PK11397.1, PK11400.1, PK11406.1, PK11421.1, PK11421.1_2, PK11444.1_2, PK11444.1_3, PK11444.1_6, PK11444.2_2, PK11444.2_3, PK11453.1, PK11458.1, PK11464.1_2, PK11472.1_2, PK11472.2_3,
PK11472.3, PK11476.1, PK11477.1, PK11499.1, PK11499.1_2, PK11513.1_2, PK11524.2, PK11525.1, PK11527.1, PK11527.1_2, PK11546.1, PK11546.2, PK11560.1, PK11565.2, PK11571.1, PK11585.7, PK11602.3, PK11602.8, PK11606.1, PK11645.1, PK11645.1_2, PK11646.1, PK11646.1_2, PK11657.1, PK11657.1_2,
PK11657.1_3, PK11662.1, PK11662.1_2, PK11662.1_3, PK11669.1, PK11670.1, PK11671.1, PK11676.1, PK11676.1_2, PK11687.1, PK11687.1_2, PK11687.1_3, PK11688.1, PK11695.1_2, PK11695.2_2, PK11698.1_2, PK11698.2_2, PK11704.1, PK11704.1_2, PK11704.1_3, PK11708.2, PK11708.2_2, PK11709.1, PK11709.1_2, PK11720.1,
PK11720.1_2, PK11724.1_4, PK11727.1, PK11727.1_2, PK11729.1_3, PK11729.1_4, PK11732.1, PK11733.1_3, PK11736.1, PK11736.2, PK11748.1, PK11752.2, PK11759.1_2, PK11766.1, PK11785.1_2, PK11785.1_5, PK11787.1, PK11789.1, PK11799.1, PK11801.1_3, PK11801.1_4, PK11801.3_5, PK11807.1, PK11808.2, PK11808.2_2,
PK11828.2, PK11828.2_2, PK11829.1_4, PK11845.10, PK11845.9_2, PK11849.1, PK11849.1_2, PK11858.4, PK11861.1_3, PK11866.1, PK11870.1, PK11874.1, PK11885.1, PK11885.2, PK11885.2_2, PK11885.3, PK11898.1_2, PK11905.1_4, PK11911.1_3, PK11928.1, PK11954.1, PK11959.1_3, PK11972.1_3, PK11980.1_9, PK11985.1,
PK12001.1_2, PK12004.1, PK12006.1_2, PK12008.1, PK12008.1_2, PK12011.1_2, PK12014.1_2, PK12014.1_3, PK12018.2, PK12027.2_2, PK12040.1, PK12040.1_2, PK12051.1, PK12053.1, PK12053.1_2, PK12062.1, PK12062.1_2, PK12070.1, PK12090.1, PK12090.1_2, PK12098.1, PK12100.1, PK12100.1_2, PK12100.2, PK12100.2_2,
PK12105.1, PK12105.1_2, PK12107.1_2, PK12110.2_3, PK12114.1_3, PK12120.1, PK12123.1_2, PK12131.3, PK12131.3_2, PK12131.4, PK12131.4_2, PK12131.6, PK12131.6_2, PK12132.21, PK12132.27, PK12133.1_2, PK12147.1_2, PK12151.1, PK12151.2, PK12159.1_2, PK12164.1, PK12164.1_4, PK12170.1, PK12170.1_2, PK12172.1_2,
PK12176.1, PK12196.1_2, PK12196.2_2, PK12203.1, PK12234.1, PK12235.1_2, PK12240.1, PK12251.1_6, PK12252.1, PK12252.2, PK12252.2_2, PK12268.1, PK12268.1_4, PK12280.1, PK12282.1, PK12296.1, PK12297.1, PK12302.1, PK12308.3_2, PK12308.4_3, PK12315.1, PK12327.1_2, PK12327.1_3, PK12327.2, PK12327.2_2,
PK12335.1, PK12335.1_2, PK12338.1_5, PK12349.1, PK12351.1, PK12355.1, PK12359.1, PK12359.1_3, PK12367.1_3, PK12369.1_3, PK12372.1_2, PK12374.1_4, PK12374.3, PK12400.6, PK12408.1, PK12408.1_2, PK12409.1, PK12409.1_2, PK12416.1, PK12420.1, PK12441.1, PK12455.1, PK12455.1_2, PK12456.2, PK12464.3,
PK12464.4, PK12464.5, PK12468.1, PK12473.1, PK12481.1, PK12495.1_2, PK12495.1_4, PK12509.2, PK12526.1_2, PK12526.1_3, PK12537.1, PK12549.1_4, PK12552.3, PK12561.1_2, PK12562.1, PK12578.1, PK12578.2, PK12588.1, PK12598.3, PK12613.1, PK12617.1, PK12621.3, PK12621.3_2, PK12638.1, PK12639.3,
PK12646.1, PK12649.1, PK12650.1_3, PK12650.2_2, PK12657.1, PK12657.2, PK12677.1_3, PK12677.1_5, PK12683.2, PK12694.1_3, PK12695.1, PK12695.1_2, PK12697.1, PK12699.1, PK12705.1_2, PK12707.1_5, PK12719.1, PK12733.1, PK12736.1, PK12750.1_2, PK12750.1_3, PK12759.1_2, PK12763.1, PK12773.1, PK12779.1,
PK12789.1, PK12791.1_4, PK12804.1, PK12812.1, PK12813.1, PK12818.29, PK12818.6, PK12834.1_2, PK12851.1, PK12853.1_2, PK12854.2, PK12855.1, PK12859.1_2, PK12864.1_2, PK12875.1_2, PK12894.1, PK12904.1, PK12919.2, PK12919.2_2, PK12920.1, PK12929.1_2, PK12935.1, PK12945.1, PK12945.1_2, PK12947.1

Regulon: PK11000.1 targets
